# Protein modification > phosphorylation > TKL protein kinase superfamily > receptor-like protein kinase (RLCK-XV)

Organism: Magnolia biondii
Source: MapMan bin assignment (PLAZA 5.0)

Genes assigned to this bin (3):
- MBI19_g08307_MAGBIO
- MBI16_g00673_MAGBIO
- MBI11_g05104_MAGBIO

Identifier: 18.4.1.44
Parent bin: Protein modification > phosphorylation > TKL protein kinase superfamily
